Menaquinone biosynthesis in Eurypyga helias

Class: Quinol/quinone metabolism. Proteins placed by automatic annotation (unreviewed entries).

Member: 4-hydroxybenzoate polyprenyltransferase (EC 2.5.1.39). Genes: N326_04115 (A0A093IJP1)
  menadiol + (2E,6E,10E)-geranylgeranyl diphosphate = menaquinol-4 + diphosphate [RHEA:74083]
  all-trans-decaprenyl diphosphate + 4-hydroxybenzoate = 4-hydroxy-3-(all-trans-decaprenyl)benzoate + diphosphate [RHEA:44564]
